# External stimuli response > pathogen > defense mechanisms > systemic acquired resistance (SAR) > regulatory protein (SNI1)

Organism: Populus trichocarpa
Source: MapMan bin assignment (PLAZA 5.0)

Genes assigned to this bin (1):
- LOC18103105 (negative regulator of systemic acquired resistance SNI1)

Identifier: 26.9.3.1.3
Parent bin: External stimuli response > pathogen > defense mechanisms > systemic acquired resistance (SAR)
